L-histidine biosynthesis in Sulfurimicrobium lacus

Class: Amino-acid biosynthesis. Proteins placed by automatic annotation (unreviewed entries).

Sub-pathway: L-histidine from 5-phospho-alpha-D-ribose 1-diphosphate
Step 1 of 9: ATP phosphoribosyltransferase (EC 2.4.2.17). Genes: hisG (SKTS_04180, A0A6F8V985)
  1-(5-phospho-beta-D-ribosyl)-ATP + diphosphate = 5-phospho-alpha-D-ribose 1-diphosphate + ATP [RHEA:18473]
Step 2 of 9: phosphoribosyl-ATP diphosphatase (EC 3.6.1.31). Genes: hisE (SKTS_04260, A0A6F8V894)
  1-(5-phospho-beta-D-ribosyl)-ATP + H2O = 1-(5-phospho-beta-D-ribosyl)-5'-AMP + diphosphate + H(+) [RHEA:22828]
Step 3 of 9: phosphoribosyl-AMP cyclohydrolase (EC 3.5.4.19); phosphoribosyl-ATP diphosphatase (EC 3.6.1.31). Genes: hisI (SKTS_04250, A0A6F8V9V0)
  1-(5-phospho-beta-D-ribosyl)-5'-AMP + H2O = 1-(5-phospho-beta-D-ribosyl)-5-[(5-phospho-beta-D-ribosylamino)methylideneamino]imidazole-4-carboxamide [RHEA:20049]
  1-(5-phospho-beta-D-ribosyl)-ATP + H2O = 1-(5-phospho-beta-D-ribosyl)-5'-AMP + diphosphate + H(+) [RHEA:22828]
Step 4 of 9: 1-(5-phosphoribosyl)-5-[(5-phosphoribosylamino)methylideneamino]imidazole-4-carboxamide isomerase (EC 5.3.1.16). Genes: hisA (SKTS_04230, A0A6F8V8U0)
  1-(5-phospho-beta-D-ribosyl)-5-[(5-phospho-beta-D-ribosylamino)methylideneamino]imidazole-4-carboxamide = 5-[(5-phospho-1-deoxy-D-ribulos-1-ylimino)methylamino]-1-(5-phospho-beta-D-ribosyl)imidazole-4-carboxamide [RHEA:15469]
Step 5 of 9: imidazole glycerol-phosphate synthase (EC 4.3.2.10). Genes: hisF (SKTS_04240, A0A6F8V768)
  5-[(5-phospho-1-deoxy-D-ribulos-1-ylimino)methylamino]-1-(5-phospho-beta-D-ribosyl)imidazole-4-carboxamide + L-glutamine = D-erythro-1-(imidazol-4-yl)glycerol 3-phosphate + 5-amino-1-(5-phospho-beta-D-ribosyl)imidazole-4-carboxamide + L-glutamate + H(+) [RHEA:24793]
Step 5 of 9: imidazole glycerol-phosphate synthase (EC 4.3.2.10); glutaminase (EC 3.5.1.2). Genes: hisH (SKTS_04220, A0A6F8V957)
  5-[(5-phospho-1-deoxy-D-ribulos-1-ylimino)methylamino]-1-(5-phospho-beta-D-ribosyl)imidazole-4-carboxamide + L-glutamine = D-erythro-1-(imidazol-4-yl)glycerol 3-phosphate + 5-amino-1-(5-phospho-beta-D-ribosyl)imidazole-4-carboxamide + L-glutamate + H(+) [RHEA:24793]
  L-glutamine + H2O = L-glutamate + NH4(+) [RHEA:15889]
Step 6 of 9: imidazoleglycerol-phosphate dehydratase (EC 4.2.1.19). Genes: hisB (SKTS_04210, A0A6F8V9U4)
  D-erythro-1-(imidazol-4-yl)glycerol 3-phosphate = 3-(imidazol-4-yl)-2-oxopropyl phosphate + H2O [RHEA:11040]
Step 7 of 9: histidinol-phosphate transaminase (EC 2.6.1.9). Genes: hisC (SKTS_04200, A0A6F8V799), hisC2 (SKTS_07260, A0A6F8V946)
  L-histidinol phosphate + 2-oxoglutarate = 3-(imidazol-4-yl)-2-oxopropyl phosphate + L-glutamate [RHEA:23744]
Step 9 of 9: histidinol dehydrogenase (EC 1.1.1.23). Genes: hisD (SKTS_04190, A0A6F8V6S2)
  L-histidinol + 2 NAD(+) + H2O = L-histidine + 2 NADH + 3 H(+) [RHEA:20641]

Not placed at a step:
Other members. Genes: hisZ (SKTS_26510, A0A6F8VG75)
